A KEGG organism pathway
Organism: Chenopodium album (lamb's quarters)
Derived from the reference map by orthology, which does not show that the pathway is active here.
Only part of this genome's gene assignments is listed here.

Reactions
* UDP-glucose => UDP-6-sulfoquinovose. UDP-glucose + Sulfite <=> UDP-6-sulfoquinovose + H2O (R05775, EC 3.13.1.1). Catalysed by UDP-sulfoquinovose synthase: LOC145591452 (145591452), LOC145595904 (145595904).
* (2R)-3-Sulfolactate <=> 3-Sulfopyruvate. (2R)-3-Sulfolactate + NAD+ <=> 3-Sulfopyruvate + NADH + H+ (R07136, EC 1.1.1.37). Catalysed by malate dehydrogenase: LOC145559183 (145559183), LOC145562221 (145562221), LOC145574810 (145574810), LOC145601000 (145601000), LOC145603735 (145603735), LOC145629230 (145629230), LOC145636119 (145636119).

The pathway described above: Sulfoquinovose metabolism - Chenopodium album (lamb's quarters)
KEGG pathway calb00566
